EMBL GEMs Caldalkalibacillus thermarum TA2 A1: NAD Metabolism
Organism: Caldalkalibacillus thermarum TA2 A1
6 reactions and 5 genes.
The model file names no subsystems; reactions are grouped by the subsystem or pathway that their identifiers have in BiGG, VMH, KEGG or MetaCyc, so a group may be only a fragment of its pathway.

1. Nicotinate-mononucleotide adenylyltransferase (NADS2), EC 6.3.5.1
   ATP + Deamino-NAD+ + L-Glutamine + H2O => AMP + L-Glutamate + H+ + Nicotinamide adenine dinucleotide + Diphosphate  (cytosol)
   Genes: WP_042686251.1

2. Nicotinamide ribonucleotide phosphohydrolase (NMNHYD), EC 3.1.3.5
   H2O + NMN => Phosphate + N Ribosylnicotinamide C11H15N2O5  (cytosol)
   Genes: WP_007504349.1 or WP_007504919.1

3. Purine nucleoside phosphorylase (PNP), EC 2.4.2.1
   Phosphate + N Ribosylnicotinamide C11H15N2O5 <=> H+ + Nicotinamide + Alpha-D-Ribose 1-phosphate  (cytosol)
   Genes: WP_007505246.1 or WP_007505248.1

4. Nucleotide phosphatase (NP1), EC 2.4.2.1
   H+ + Nicotinate + Alpha-D-Ribose 1-phosphate => Phosphate + Nicotinate D-ribonucleoside  (cytosol)
   Genes: WP_007505248.1

5. Nicotinate D-ribonucleotide synthase (ATP) (NICRNS), EC 2.7.1.173
   ATP + Nicotinate D-ribonucleoside => ADP + H+ + Nicotinate D-ribonucleotide  (cytosol)
   Genes: WP_007504919.1

6. 5'-nucleotidase (NT5C), EC 3.1.3.5
   H2O + Nicotinate D-ribonucleotide => Phosphate + Nicotinate D-ribonucleoside  (cytosol)
   Genes: WP_007504349.1

Genes: WP_042686251.1, WP_007504919.1, WP_007504349.1, WP_007505248.1, WP_007505246.1